Biosynthesis of various antibiotics - Corynebacterium epidermidicanis
KEGG pathway cei00998
Organism: Corynebacterium epidermidicanis (Prokaryotes > Bacteria > Actinomycetota > Corynebacterium)
Derived from the reference map by orthology, which does not show that the pathway is active here.
Class: Metabolism > Biosynthesis of other secondary metabolites

Reactions
  Anthraniloyl-CoA => 2-Methylquinolin-4-ol. Anthraniloyl-CoA + 2 Malonyl-CoA <=> 2-Methylquinolin-4-ol + 3 CO2 + 3 CoA (R12049, EC 2.3.1.-). Catalysed by acyl carrier protein: CEPID_08820.
  O-Phospho-L-serine => N-[(2S)-2-Amino-2-carboxyethyl]-L-glutamate. O-Phospho-L-serine + L-Glutamate <=> N-[(2S)-2-Amino-2-carboxyethyl]-L-glutamate + Orthophosphate (R11705, EC 2.5.1.140). Catalysed by N-(2-amino-2-carboxyethyl)-L-glutamate synthase: CEPID_00035.
